Carbohydrate-active enzymes of one genome, by CAZy family (locus or protein name [GenBank protein]).
Glycoside Hydrolases (GH) in 19 proteins; GlycosylTransferases (GT) in 30 proteins; Polysaccharide Lyases (PL) in 1 proteins; Carbohydrate-Binding Modules (CBM) in 1 proteins

GH3 (1): EGO55_13065 [AZI36768.1]
GH15 (1): EGO55_02135 [AZI34896.1]
GH23 (6): EGO55_03675 [AZI35167.1]; EGO55_01690 [AZI34820.1]; EGO55_20355 [AZI38027.1]; EGO55_10365 [AZI36309.1]; EGO55_07555 [AZI38183.1]; EGO55_09005 [AZI38213.1]
GH24 (1): EGO55_13125 [AZI36777.1]
GH25 (1): EGO55_11585 [AZI36514.1]
GH79 (1): EGO55_04735 [AZI35353.1]
GH102 (1): EGO55_11855 [AZI36562.1]
GH103 (1): EGO55_19570 [AZI37889.1]
GH171 (1): EGO55_19230 [AZI38423.1]
GH186 (1): EGO55_03255 [AZI35093.1]
GHnc (2): EGO55_17120 [AZI37480.1]; EGO55_18455 [AZI38401.1]
GT2 (6): EGO55_05350 [AZI35456.1]; EGO55_07840 [AZI35883.1]; EGO55_03250 (MdoH) [AZI38109.1]; EGO55_15810 [AZI37253.1]; EGO55_09235 [AZI36119.1]; EGO55_07830 [AZI35881.1]
GT4 (14): EGO55_15200 [AZI37142.1]; EGO55_09195 [AZI36113.1]; EGO55_09570 [AZI36177.1]; EGO55_13950 [AZI38312.1]; EGO55_10675 [AZI38253.1]; EGO55_09295 [AZI36129.1]; EGO55_12225 [AZI36624.1]; EGO55_10685 [AZI36360.1]; EGO55_16150 [AZI37315.1]; EGO55_20240 [AZI38007.1]; EGO55_12240 [AZI36627.1]; EGO55_15080 [AZI37122.1]; EGO55_10690 [AZI36361.1]; EGO55_08410 [AZI38200.1]
GT20 (1): EGO55_02130 [AZI34895.1]
GT28 (1): EGO55_13255 (MurG) [AZI36799.1]
GT51 (4): EGO55_12775 [AZI36722.1]; EGO55_10825 [AZI36381.1]; EGO55_03430 [AZI38112.1]; EGO55_20190 [AZI38000.1]
GT84+GH189+GH94 (1): EGO55_17205 [AZI37492.1]
GT119 (2): EGO55_19075 (RodA) [AZI37803.1]; EGO55_13250 [AZI36798.1]
GT121 (1): EGO55_09580 [AZI36179.1]
PL1 (1): EGO55_16180 (fragment) [AZI37321.1]
CBM50+CBM50+CBM50+CBM50 (1): EGO55_12605 [AZI36692.1]

Together, these records describe Caenibius tardaugens NBRC 16725.